Protein pupylation in Nocardioides kongjuensis

Class: Protein modification. Proteins placed by automatic annotation (unreviewed entries).

Other members. Genes: pafA (BJ958_001339, A0A852R4P8)
